Regulon: Peaxi162Scf00189g00141 targets (part 2 of 2)
Species: Petunia axillaris
Database: PlantRegMap
Method: promoter scan with the factor's binding motif, no further support

Genes with the motif in their promoter, continued:
Peaxi162Scf01372g00048 Peaxi162Scf00990g00016 Peaxi162Scf00913g00110 Peaxi162Scf00626g00614 Peaxi162Scf00231g00029 Peaxi162Scf00463g00127 Peaxi162Scf00386g00220 Peaxi162Scf00035g02717 Peaxi162Scf00906g00213 Peaxi162Scf00170g00816 Peaxi162Scf00102g01432 Peaxi162Scf00286g00335 Peaxi162Scf00270g00422 Peaxi162Scf00004g02410 Peaxi162Scf00776g00227 Peaxi162Scf00907g00014 Peaxi162Scf00979g00022 Peaxi162Scf00604g00005 Peaxi162Scf00912g00144 Peaxi162Scf00408g00021 Peaxi162Scf01216g00064 Peaxi162Scf00287g00196 Peaxi162Scf00038g01624 Peaxi162Scf00062g00921 Peaxi162Scf00072g00411
Peaxi162Scf00353g00743 Peaxi162Scf01087g00127 Peaxi162Scf00221g00015 Peaxi162Scf00861g00323 Peaxi162Scf00015g00241 Peaxi162Scf01139g00005 Peaxi162Scf00145g00061 Peaxi162Scf00740g00562 Peaxi162Scf00160g01617 Peaxi162Scf00137g00313 Peaxi162Scf00072g00064 Peaxi162Scf00739g00001 Peaxi162Scf00258g00724 Peaxi162Scf00526g00069 Peaxi162Scf00226g00013 Peaxi162Scf00042g02726 Peaxi162Scf01141g00035 Peaxi162Scf00505g00045 Peaxi162Scf00377g00829 Peaxi162Scf00186g00007 Peaxi162Scf00015g00942 Peaxi162Scf00327g00052 Peaxi162Scf00802g00236 Peaxi162Scf00420g00330 Peaxi162Scf00263g01019
Peaxi162Scf00975t00001 Peaxi162Scf00271g00048 Peaxi162Scf00095g00001 Peaxi162Scf00481g00619 Peaxi162Scf00058g00049 Peaxi162Scf00359g00813 Peaxi162Scf00595g00415 Peaxi162Scf01038g00005 Peaxi162Scf00071g01413 Peaxi162Scf00107g02024 Peaxi162Scf00004g02222 Peaxi162Scf00259g00126 Peaxi162Scf00167g01121 Peaxi162Scf00100g00147 Peaxi162Scf00390g00821 Peaxi162Scf00246g01115 Peaxi162Scf01006g00315 Peaxi162Scf00102g01512 Peaxi162Scf00087g00814 Peaxi162Scf00201g00110 Peaxi162Scf00836g00037 Peaxi162Scf00818g00019 Peaxi162Scf00597g00079 Peaxi162Scf00132g00062 Peaxi162Scf00205g00928
Peaxi162Scf00057g02231 Peaxi162Scf00017g02122 Peaxi162Scf00620g00539 Peaxi162Scf00615g00523 Peaxi162Scf00003g00415 Peaxi162Scf00130g01015 Peaxi162Scf00882g00024 Peaxi162Scf00357g00065 Peaxi162Scf00424g00069 Peaxi162Scf00346g00315 Peaxi162Scf00441g00218 Peaxi162Scf00178g00613 Peaxi162Scf00152g00711 Peaxi162Scf00359g00324 Peaxi162Scf00439g00091 Peaxi162Scf00005g04713 Peaxi162Scf00680g00634 Peaxi162Scf00066g00427 Peaxi162Scf00174g00223 Peaxi162Scf00463g00215 Peaxi162Scf01089g00028 Peaxi162Scf00089g01628 Peaxi162Scf00406g01118 Peaxi162Scf00111g01139 Peaxi162Scf00284g00135
Peaxi162Scf00011g01619 Peaxi162Scf00580g00419 Peaxi162Scf00003g03239 Peaxi162Scf00166g00932 Peaxi162Scf00171g00427 Peaxi162Scf00585g00061 Peaxi162Scf00295g00075 Peaxi162Scf00129g10129 Peaxi162Scf00753g00211 Peaxi162Scf01105g00015 Peaxi162Scf00794g00014 Peaxi162Scf00360g00097 Peaxi162Scf00689g00017 Peaxi162Scf00160g01764 Peaxi162Scf00401g00035 Peaxi162Scf00894g00027 Peaxi162Scf00916g00007 Peaxi162Scf01013g00008 Peaxi162Scf00160g01620 Peaxi162Scf00062g01417 Peaxi162Scf00074g00364 Peaxi162Scf00230g01011 Peaxi162Scf00683g00230 Peaxi162Scf00021g00085 Peaxi162Scf00962g00311
Peaxi162Scf00025g02821 Peaxi162Scf00079g01814 Peaxi162Scf00045g01524 Peaxi162Scf00127g00131 Peaxi162Scf00347g00329 Peaxi162Scf00051g00722 Peaxi162Scf00011g01842 Peaxi162Scf00064g00130 Peaxi162Scf00139g10014 Peaxi162Scf00893g00013 Peaxi162Scf01475g00015 Peaxi162Scf00519g00028 Peaxi162Scf01061g00130 Peaxi162Scf00210g00153 Peaxi162Scf00137g00121 Peaxi162Scf00074g00636 Peaxi162Scf00351g00322 Peaxi162Scf00348g00126 Peaxi162Scf00916g00217 Peaxi162Scf00516g00645 Peaxi162Scf00314g00838 Peaxi162Scf00032g00077 Peaxi162Scf00247g00005 Peaxi162Scf00915g00122 Peaxi162Scf00003g03549
Peaxi162Scf00152g10132 Peaxi162Scf00795t00021 Peaxi162Scf00111g01468 Peaxi162Scf00421g00071 Peaxi162Scf00417g00054 Peaxi162Scf00480g00073 Peaxi162Scf00171g00243 Peaxi162Scf00128g00033 Peaxi162Scf01010g00218 Peaxi162Scf01211g00140 Peaxi162Scf00039g00429 Peaxi162Scf00495g00042 Peaxi162Scf00171g00621 Peaxi162Scf00038g01322 Peaxi162Scf00103g00144 Peaxi162Scf00274g00311 Peaxi162Scf00038g01151 Peaxi162Scf00328g00117 Peaxi162Scf00007g00237 Peaxi162Scf00065g00021 Peaxi162Scf00012g00161 Peaxi162Scf00329g00939 Peaxi162Scf00673g00126 Peaxi162Scf00048g02226 Peaxi162Scf00408g00839
Peaxi162Scf01052g00031 Peaxi162Scf00559g00315 Peaxi162Scf00198g00124 Peaxi162Scf00789g00530 Peaxi162Scf00100g00094 Peaxi162Scf01876g00003 Peaxi162Scf01023g00009 Peaxi162Scf00530g00063 Peaxi162Scf00206g00063 Peaxi162Scf00406g00025 Peaxi162Scf00049g01112 Peaxi162Scf01571g00003 Peaxi162Scf00056g00316 Peaxi162Scf00016g03341 Peaxi162Scf00378g00417 Peaxi162Scf00240g01427 Peaxi162Scf00544g01012 Peaxi162Scf00003g02841 Peaxi162Scf00177g00218 Peaxi162Scf00068g02117 Peaxi162Scf00434g00052 Peaxi162Scf01019g00112 Peaxi162Scf00212g00216 Peaxi162Scf00222g00238 Peaxi162Scf00025g02432
Peaxi162Scf00049g02514 Peaxi162Scf00050g00214 Peaxi162Scf00002g00818 Peaxi162Scf00017g02914 Peaxi162Scf00884g00023 Peaxi162Scf00007g00223 Peaxi162Scf00769g00021 Peaxi162Scf00655g00023 Peaxi162Scf01260g00117 Peaxi162Scf00975g00132 Peaxi162Scf00584g00015 Peaxi162Scf00620g00526 Peaxi162Scf00691g00318 Peaxi162Scf00422g00065 Peaxi162Scf00087g00128 Peaxi162Scf00031g01614 Peaxi162Scf00158g00165 Peaxi162Scf00916g00131 Peaxi162Scf00038g01525 Peaxi162Scf00879g00021 Peaxi162Scf00003g00013 Peaxi162Scf01052g00324 Peaxi162Scf00041g00229 Peaxi162Scf00515g00225 Peaxi162Scf00004g02916
Peaxi162Scf00102g00521 Peaxi162Scf00457g00052 Peaxi162Scf00020g00814 Peaxi162Scf01298g00002 Peaxi162Scf00173g00321 Peaxi162Scf00597g00516 Peaxi162Scf00039g00199 Peaxi162Scf00323g00935 Peaxi162Scf00309g00013 Peaxi162Scf01427g00007 Peaxi162Scf00442g00526 Peaxi162Scf00015g02810 Peaxi162Scf00245g00117 Peaxi162Scf00434g00066 Peaxi162Scf00939g00215 Peaxi162Scf01398g00013 Peaxi162Scf00565g00015 Peaxi162Scf00139g00013 Peaxi162Scf00231g00251 Peaxi162Scf00016g00047 Peaxi162Scf00157g00416 Peaxi162Scf00481g00322 Peaxi162Scf00003g00145 Peaxi162Scf01055g00116 Peaxi162Scf00021g00218
Peaxi162Scf00562g00002 Peaxi162Scf00010g00351 Peaxi162Scf00151g00022 Peaxi162Scf01149g00213 Peaxi162Scf00151g00610 Peaxi162Scf01569g00002 Peaxi162Scf00174g00056 Peaxi162Scf01615g00010 Peaxi162Scf00309g00623 Peaxi162Scf00419g00024 Peaxi162Scf00672g00611 Peaxi162Scf00069g00117 Peaxi162Scf00325g00004 Peaxi162Scf68011g00001 Peaxi162Scf00174g01119 Peaxi162Scf00340g00061 Peaxi162Scf00081g00618 Peaxi162Scf00024g01424 Peaxi162Scf00445g00092 Peaxi162Scf00086g00125 Peaxi162Scf00623g00113 Peaxi162Scf00524g00104 Peaxi162Scf00052g00336 Peaxi162Scf00998g00025 Peaxi162Scf00549g00315
Peaxi162Scf00169g01812 Peaxi162Scf01061g00008 Peaxi162Scf00349t00031 Peaxi162Scf00904g00119 Peaxi162Scf00362g00411 Peaxi162Scf00390g00722 Peaxi162Scf00860g00435 Peaxi162Scf00518g00512 Peaxi162Scf00299g00549 Peaxi162Scf00002g00389 Peaxi162Scf00395g00717 Peaxi162Scf00074g00092 Peaxi162Scf00033g00415 Peaxi162Scf00067g01920 Peaxi162Scf00156g00214 Peaxi162Scf00763g00229 Peaxi162Scf00003g01343 Peaxi162Scf00016g03456 Peaxi162Scf00016g01956 Peaxi162Scf00688g00223 Peaxi162Scf00452g00844 Peaxi162Scf00336g00087 Peaxi162Scf00160g00114 Peaxi162Scf00794g00315 Peaxi162Scf01313g00119
Peaxi162Scf00286t00001 Peaxi162Scf00498g00620 Peaxi162Scf00029g02519 Peaxi162Scf00017g02211 Peaxi162Scf00024g01711 Peaxi162Scf00075g01320 Peaxi162Scf00074g01528 Peaxi162Scf00314g01041 Peaxi162Scf00235g00418 Peaxi162Scf00129g01633 Peaxi162Scf00175g00016 Peaxi162Scf00420g00847 Peaxi162Scf00460g00511 Peaxi162Scf01164g00412 Peaxi162Scf00595g00424 Peaxi162Scf00042g01217 Peaxi162Scf00130g00520 Peaxi162Scf00373g00210 Peaxi162Scf00074g00117 Peaxi162Scf00069g02213 Peaxi162Scf00089g01026 Peaxi162Scf00517g00062 Peaxi162Scf00182g00119 Peaxi162Scf00304g00127 Peaxi162Scf00041g01737
Peaxi162Scf00643g00645 Peaxi162Scf00691g00215 Peaxi162Scf00258g00123 Peaxi162Scf00486g00116 Peaxi162Scf00064g00099 Peaxi162Scf00065g00002 Peaxi162Scf00240g01429 Peaxi162Scf00433g00412 Peaxi162Scf00544g00922 Peaxi162Scf00265g00022 Peaxi162Scf00919g00310 Peaxi162Scf00102g01646 Peaxi162Scf00007g02826 Peaxi162Scf00047g01532 Peaxi162Scf00245g00018 Peaxi162Scf00047g00136 Peaxi162Scf00921g00131 Peaxi162Scf00596g00081 Peaxi162Scf00418g00104 Peaxi162Scf00394g00716 Peaxi162Scf00116g00214 Peaxi162Scf00047g00243 Peaxi162Scf00699g00323 Peaxi162Scf00657g00068 Peaxi162Scf00128g01742
Peaxi162Scf00262g00025 Peaxi162Scf00139g00098 Peaxi162Scf00544g01010 Peaxi162Scf00192g00922 Peaxi162Scf00105g01010 Peaxi162Scf00017g02823 Peaxi162Scf00243g00131 Peaxi162Scf00168g01520 Peaxi162Scf00066g00134 Peaxi162Scf00208g00014 Peaxi162Scf00288g00109 Peaxi162Scf00550g00549 Peaxi162Scf00450g00736 Peaxi162Scf00490g00311 Peaxi162Scf00051g01011 Peaxi162Scf00209g00714 Peaxi162Scf00504g00017 Peaxi162Scf00435g01012 Peaxi162Scf00015g00067 Peaxi162Scf00635g00922 Peaxi162Scf00038g02335 Peaxi162Scf00213g01016 Peaxi162Scf00089g00635 Peaxi162Scf00289g00010 Peaxi162Scf00066g01518
Peaxi162Scf00786g00322 Peaxi162Scf00481g00330 Peaxi162Scf00915g00031 Peaxi162Scf48856t00001 Peaxi162Scf00445g00011 Peaxi162Scf00177g00815 Peaxi162Scf00015g00128 Peaxi162Scf00179g00097 Peaxi162Scf00065g01121 Peaxi162Scf00006g00525 Peaxi162Scf00535g00620 Peaxi162Scf00084g00915 Peaxi162Scf00017g00227 Peaxi162Scf00286g00532 Peaxi162Scf00673g00129 Peaxi162Scf00020g00025 Peaxi162Scf00028g00124 Peaxi162Scf00351g00316 Peaxi162Scf00146g00111 Peaxi162Scf00005g05110 Peaxi162Scf03258g00007 Peaxi162Scf00251g00097 Peaxi162Scf00235g00321 Peaxi162Scf00045g00729 Peaxi162Scf00034g00147
Peaxi162Scf00580g00110 Peaxi162Scf00005g00006 Peaxi162Scf00021g01411 Peaxi162Scf00201g00118 Peaxi162Scf00096g01526 Peaxi162Scf00360g00813 Peaxi162Scf00798g00318 Peaxi162Scf00013g00432 Peaxi162Scf00161g00018 Peaxi162Scf00944g00026 Peaxi162Scf00660g00118 Peaxi162Scf00437g00320 Peaxi162Scf00078g00824 Peaxi162Scf01168g00117 Peaxi162Scf00074g01331 Peaxi162Scf00194g01048 Peaxi162Scf00535g00738 Peaxi162Scf01195g00116 Peaxi162Scf00645g00018 Peaxi162Scf00770g00115 Peaxi162Scf00021g02317 Peaxi162Scf00119g00529 Peaxi162Scf00110g00912 Peaxi162Scf00472g00414 Peaxi162Scf00177g00065
Peaxi162Scf00213g00113 Peaxi162Scf00207g01134 Peaxi162Scf00037g01417 Peaxi162Scf00119g00710 Peaxi162Scf00036g00321 Peaxi162Scf00699g00520 Peaxi162Scf00274g00082 Peaxi162Scf00447g00119 Peaxi162Scf00523g00013 Peaxi162Scf00362g00643 Peaxi162Scf00020g00194 Peaxi162Scf00349g00043 Peaxi162Scf00980g00016 Peaxi162Scf00088g01619 Peaxi162Scf00752g00310 Peaxi162Scf00247g00049 Peaxi162Scf00641g00318 Peaxi162Scf00755g00012 Peaxi162Scf00039g01122 Peaxi162Scf00129g00742 Peaxi162Scf00416g00004 Peaxi162Scf00818g00014 Peaxi162Scf00784g00044 Peaxi162Scf00362g11100 Peaxi162Scf00038g01234
Peaxi162Scf00179g00536 Peaxi162Scf00183g00421 Peaxi162Scf01256g00011 Peaxi162Scf00011g00216 Peaxi162Scf00089g01530 Peaxi162Scf00801g00712 Peaxi162Scf00276g01016 Peaxi162Scf00444g00236 Peaxi162Scf00074g01920 Peaxi162Scf00236g00042 Peaxi162Scf00525g00025 Peaxi162Scf00842g00217 Peaxi162Scf00353g00751 Peaxi162Scf00393g00043 Peaxi162Scf01276g00037 Peaxi162Scf00416g00418 Peaxi162Scf00601t00001 Peaxi162Scf01196g00019 Peaxi162Scf00347g00020 Peaxi162Scf00092g00082 Peaxi162Scf01446g00005 Peaxi162Scf00026g00288 Peaxi162Scf00833g00001 Peaxi162Scf00429g00082 Peaxi162Scf00207g00942
Peaxi162Scf00362g00257 Peaxi162Scf00152g00131 Peaxi162Scf00114g00001 Peaxi162Scf00417g01337 Peaxi162Scf00832g10019 Peaxi162Scf00015g00058 Peaxi162Scf00074g01625 Peaxi162Scf00001g00452 Peaxi162Scf00904g00464 Peaxi162Scf00286g01035 Peaxi162Scf00036g01918 Peaxi162Scf00238t00021 Peaxi162Scf00079g00211 Peaxi162Scf00930g00051 Peaxi162Scf00077g00125 Peaxi162Scf00442g00029 Peaxi162Scf00942g00021 Peaxi162Scf00027g00138 Peaxi162Scf00001g34002 Peaxi162Scf00154g00133 Peaxi162Scf00110g00104 Peaxi162Scf00012g02522 Peaxi162Scf00113g00187 Peaxi162Scf00912g00125 Peaxi162Scf01098g00002
Peaxi162Scf00171g00115 Peaxi162Scf00004g00343 Peaxi162Scf00066g00613 Peaxi162Scf00338g00218 Peaxi162Scf00700g00142 Peaxi162Scf00017g00614 Peaxi162Scf00469g00019 Peaxi162Scf00003g02437 Peaxi162Scf01066g00011 Peaxi162Scf00231g00033 Peaxi162Scf00009g00521 Peaxi162Scf00268g01133 Peaxi162Scf00684g00122 Peaxi162Scf00083g01924 Peaxi162Scf00282g00211 Peaxi162Scf00687g00021 Peaxi162Scf00136g00006 Peaxi162Scf00900g00016 Peaxi162Scf00689g00564 Peaxi162Scf00400g00075 Peaxi162Scf00019g00184 Peaxi162Scf00000g01611 Peaxi162Scf00683g00146 Peaxi162Scf00582g00084 Peaxi162Scf01218g00211
Peaxi162Scf00228g00226 Peaxi162Scf00078g00745 Peaxi162Scf00083g00914 Peaxi162Scf00049g00077 Peaxi162Scf00068g02311 Peaxi162Scf00451g00014 Peaxi162Scf00329g00929 Peaxi162Scf00557g00071 Peaxi162Scf00008g04616 Peaxi162Scf00224g00516 Peaxi162Scf00745g00841 Peaxi162Scf00170g00819 Peaxi162Scf03098g00003 Peaxi162Scf00170g01111 Peaxi162Scf00417g01212 Peaxi162Scf01060g00011 Peaxi162Scf00140g01119 Peaxi162Scf00946g00028 Peaxi162Scf00439g00082 Peaxi162Scf00415g00213 Peaxi162Scf00049g02410 Peaxi162Scf00736g00421 Peaxi162Scf00409g00220 Peaxi162Scf00020g00076 Peaxi162Scf00323g00616
Peaxi162Scf00246g00023 Peaxi162Scf00016g02334 Peaxi162Scf00120g00519 Peaxi162Scf00047g00338 Peaxi162Scf00475g00112 Peaxi162Scf00083g01926 Peaxi162Scf00111g00533 Peaxi162Scf00031g00185 Peaxi162Scf01550g00011 Peaxi162Scf00780g00021 Peaxi162Scf00153g00217 Peaxi162Scf00007g00287 Peaxi162Scf01163g00119 Peaxi162Scf00004g04520 Peaxi162Scf00272g00922 Peaxi162Scf00790g00017 Peaxi162Scf00031g00822 Peaxi162Scf00765g00021 Peaxi162Scf00607g00051 Peaxi162Scf00319g00511 Peaxi162Scf00069g00214 Peaxi162Scf00404g00021 Peaxi162Scf00469g00034 Peaxi162Scf00594g00311 Peaxi162Scf00238g00149
Peaxi162Scf00360g00102 Peaxi162Scf00129g00042 Peaxi162Scf00673g00021 Peaxi162Scf01227g00007 Peaxi162Scf00200g00051 Peaxi162Scf00719g00031 Peaxi162Scf00314g00229 Peaxi162Scf00460g00412 Peaxi162Scf01101g00007 Peaxi162Scf00092g01013 Peaxi162Scf00021g00238 Peaxi162Scf00005g01610 Peaxi162Scf00068g02417 Peaxi162Scf00195g00099 Peaxi162Scf00146g01316 Peaxi162Scf00104g00816 Peaxi162Scf00003g05382 Peaxi162Scf00130g00726 Peaxi162Scf00231g00432 Peaxi162Scf00427g00719 Peaxi162Scf00635g00084 Peaxi162Scf00025g02825 Peaxi162Scf01184g00133 Peaxi162Scf01064g00013 Peaxi162Scf00224g00218
Peaxi162Scf00100g00023 Peaxi162Scf00420g00243 Peaxi162Scf00010g00344 Peaxi162Scf01270g00119 Peaxi162Scf00329g00212 Peaxi162Scf01514g00022 Peaxi162Scf01312g00019 Peaxi162Scf00486t00071 Peaxi162Scf00011g01534 Peaxi162Scf00665g00146 Peaxi162Scf00897g00015 Peaxi162Scf00439g00064 Peaxi162Scf00029g03213 Peaxi162Scf00880g00018 Peaxi162Scf00074g00363 Peaxi162Scf00189g00020 Peaxi162Scf00691g00219 Peaxi162Scf00151g00313 Peaxi162Scf00611g00017 Peaxi162Scf00021g00046 Peaxi162Scf00341g00624 Peaxi162Scf00632g00012 Peaxi162Scf00347g00125 Peaxi162Scf00067g00115 Peaxi162Scf00207g01631
Peaxi162Scf00803g00218 Peaxi162Scf00075g01713 Peaxi162Scf00128g01777 Peaxi162Scf00048g00194 Peaxi162Scf00101g00219 Peaxi162Scf00827g00218 Peaxi162Scf00486g00089 Peaxi162Scf00016g00288 Peaxi162Scf00345g00619 Peaxi162Scf00233g00069 Peaxi162Scf00479g00435 Peaxi162Scf00007g01230 Peaxi162Scf00171g00619 Peaxi162Scf00102g01343 Peaxi162Scf00538g00314 Peaxi162Scf00365g00413 Peaxi162Scf00066g01414 Peaxi162Scf00059g00919 Peaxi162Scf00357g00114 Peaxi162Scf00321g00041 Peaxi162Scf00599g00009 Peaxi162Scf00147g01111 Peaxi162Scf00092g00336 Peaxi162Scf00469g00138 Peaxi162Scf00288g00005
Peaxi162Scf00284g00228 Peaxi162Scf00241g00013 Peaxi162Scf00261g00127 Peaxi162Scf01089g10011 Peaxi162Scf00065g01511 Peaxi162Scf00860g00047 Peaxi162Scf00345g00027 Peaxi162Scf00172g00092 Peaxi162Scf00367g00519 Peaxi162Scf00071g00017 Peaxi162Scf00413g00061 Peaxi162Scf00485g00037 Peaxi162Scf00180g00216 Peaxi162Scf00515g00222 Peaxi162Scf00650g00002 Peaxi162Scf00228g00514 Peaxi162Scf00101g01910 Peaxi162Scf00152g00242 Peaxi162Scf00447g00091 Peaxi162Scf00959g00414 Peaxi162Scf00886g00026 Peaxi162Scf00831g00037 Peaxi162Scf01313g00027 Peaxi162Scf00801g00218 Peaxi162Scf00017g02718
Peaxi162Scf01294g00118 Peaxi162Scf00254g00518 Peaxi162Scf00088g00125 Peaxi162Scf00388g01015 Peaxi162Scf01969g00020 Peaxi162Scf01122g00020 Peaxi162Scf00652g00017 Peaxi162Scf00684g00326 Peaxi162Scf00003g05391 Peaxi162Scf00451g00821 Peaxi162Scf03354g00001 Peaxi162Scf01517g00013 Peaxi162Scf00571g00529 Peaxi162Scf00922g00210 Peaxi162Scf00271g00133 Peaxi162Scf00107g02025 Peaxi162Scf00429g00714 Peaxi162Scf00071g00088 Peaxi162Scf00423g00816 Peaxi162Scf00683g00463 Peaxi162Scf01391g00216 Peaxi162Scf00074g00633 Peaxi162Scf00658g00067 Peaxi162Scf00004g00010 Peaxi162Scf00017g01720
Peaxi162Scf00493g00005 Peaxi162Scf00827g00032 Peaxi162Scf00297g00086 Peaxi162Scf00259g00009 Peaxi162Scf00394g00426 Peaxi162Scf00527g00017 Peaxi162Scf00095g00411 Peaxi162Scf00589g00320 Peaxi162Scf00128g00553 Peaxi162Scf00027g02616 Peaxi162Scf00066g01127 Peaxi162Scf00071g00635 Peaxi162Scf00038g01028 Peaxi162Scf00804g00017 Peaxi162Scf00347g00041 Peaxi162Scf00129g00168 Peaxi162Scf00452g00834 Peaxi162Scf00089g00174 Peaxi162Scf00546g00021 Peaxi162Scf00274g00351 Peaxi162Scf00445g00073 Peaxi162Scf00447g00066 Peaxi162Scf00897g00210 Peaxi162Scf00207g00338 Peaxi162Scf00450g00866
Peaxi162Scf00475g00121 Peaxi162Scf00025g00327 Peaxi162Scf00114g00812 Peaxi162Scf01007g00005 Peaxi162Scf00164g00414 Peaxi162Scf00156g00620 Peaxi162Scf00546g00007 Peaxi162Scf00002g05421 Peaxi162Scf00207g00532 Peaxi162Scf00451g00513 Peaxi162Scf00039g00093 Peaxi162Scf00154g00026 Peaxi162Scf01313g00232 Peaxi162Scf00096g00826 Peaxi162Scf01310g00032 Peaxi162Scf00073g02342 Peaxi162Scf00656g00007 Peaxi162Scf00114g00035 Peaxi162Scf00825g00024 Peaxi162Scf00148g00088 Peaxi162Scf00006g01310 Peaxi162Scf00264g00089 Peaxi162Scf01096g00005 Peaxi162Scf00294g00005 Peaxi162Scf00237g01814
Peaxi162Scf00374g00418 Peaxi162Scf00065g01031 Peaxi162Scf00048g00166 Peaxi162Scf00316g00339 Peaxi162Scf00013g03227 Peaxi162Scf01560g00004 Peaxi162Scf00078g00059 Peaxi162Scf00788g00114 Peaxi162Scf01060g00139 Peaxi162Scf00130g00831 Peaxi162Scf00043g00181 Peaxi162Scf00270g00824 Peaxi162Scf00394g00061 Peaxi162Scf00788g00033 Peaxi162Scf00481g00063 Peaxi162Scf00013g00627 Peaxi162Scf00842g00331 Peaxi162Scf00258g00923 Peaxi162Scf00379g00515 Peaxi162Scf00486t00011 Peaxi162Scf00538g00230 Peaxi162Scf00176g01638 Peaxi162Scf00033g00012 Peaxi162Scf00128g01746 Peaxi162Scf00944g00149
Peaxi162Scf00015g00145 Peaxi162Scf00770g00126 Peaxi162Scf00056g00132 Peaxi162Scf01022g00023 Peaxi162Scf00934g00136 Peaxi162Scf00345g00022 Peaxi162Scf00057g00011 Peaxi162Scf00348g00057 Peaxi162Scf00987g00215 Peaxi162Scf00007g02858 Peaxi162Scf00774g00022 Peaxi162Scf00031g00232 Peaxi162Scf00003g00306 Peaxi162Scf00058g00026 Peaxi162Scf00461g01118 Peaxi162Scf00045g00141 Peaxi162Scf00002g03614 Peaxi162Scf00130g00826 Peaxi162Scf00450g00035 Peaxi162Scf00603g00007 Peaxi162Scf00061g00915 Peaxi162Scf00146g00718 Peaxi162Scf00047g00009 Peaxi162Scf00241g00059 Peaxi162Scf00114g00029
Peaxi162Scf00783g00321 Peaxi162Scf00981g00421 Peaxi162Scf01164g00001 Peaxi162Scf00009g01818 Peaxi162Scf00043g00216 Peaxi162Scf00038g01142 Peaxi162Scf00166g00645 Peaxi162Scf01220g00002 Peaxi162Scf01026g00258 Peaxi162Scf01051g00141 Peaxi162Scf00002g00349 Peaxi162Scf00174g00073 Peaxi162Scf00428g00106 Peaxi162Scf00672g00047 Peaxi162Scf00201g00422 Peaxi162Scf00011g01832 Peaxi162Scf00209g00948 Peaxi162Scf00710g00212 Peaxi162Scf00089g01132 Peaxi162Scf00979g00025 Peaxi162Scf00242g00415 Peaxi162Scf00175g00927 Peaxi162Scf00900g00110 Peaxi162Scf00968g00212 Peaxi162Scf00016g00211
Peaxi162Scf00783g00018 Peaxi162Scf00154g00517 Peaxi162Scf01013g00127 Peaxi162Scf00793g00345 Peaxi162Scf00475g00114 Peaxi162Scf00006g01510 Peaxi162Scf00003g00489 Peaxi162Scf00309g00333 Peaxi162Scf00085g00045 Peaxi162Scf00420g00633 Peaxi162Scf00692g00415 Peaxi162Scf00655g00215 Peaxi162Scf01181g00019 Peaxi162Scf00047g00328 Peaxi162Scf00159g00034 Peaxi162Scf00412g00086 Peaxi162Scf00016g00832 Peaxi162Scf00152g00643 Peaxi162Scf00274g00732 Peaxi162Scf00095g01016 Peaxi162Scf01038g00146 Peaxi162Scf00825g00122 Peaxi162Scf00008g00438 Peaxi162Scf00001g00606 Peaxi162Scf00288g01016
Peaxi162Scf00111g00823 Peaxi162Scf00167g01124 Peaxi162Scf00128g01139 Peaxi162Scf00024g00041 Peaxi162Scf00075g00120 Peaxi162Scf00095g00413 Peaxi162Scf00126g10123 Peaxi162Scf00205g00924 Peaxi162Scf00011g00092 Peaxi162Scf00295g00033 Peaxi162Scf00016g02417 Peaxi162Scf00643g00112 Peaxi162Scf00017g02115 Peaxi162Scf00253g00142 Peaxi162Scf00128g01130 Peaxi162Scf00302g00113 Peaxi162Scf00050g00628 Peaxi162Scf00964g00144 Peaxi162Scf00186g01312 Peaxi162Scf00205g01127 Peaxi162Scf00005g02811 Peaxi162Scf00015g02216 Peaxi162Scf00813g00002 Peaxi162Scf00235g00064 Peaxi162Scf00548g00225
Peaxi162Scf00056g00015 Peaxi162Scf00071g01040 Peaxi162Scf00710g00415 Peaxi162Scf00673g00033 Peaxi162Scf00290g00816 Peaxi162Scf00259g00104 Peaxi162Scf00598g00089 Peaxi162Scf00121g00106 Peaxi162Scf00392g00023 Peaxi162Scf00027g02110 Peaxi162Scf00001g00185 Peaxi162Scf00075g00021 Peaxi162Scf00016g00114 Peaxi162Scf00008g00465 Peaxi162Scf00247g01011 Peaxi162Scf00045g02430 Peaxi162Scf00231g01116 Peaxi162Scf00358g00619 Peaxi162Scf00546g00118 Peaxi162Scf00071g00077 Peaxi162Scf00314g00235 Peaxi162Scf00282g00062 Peaxi162Scf01294g00224 Peaxi162Scf00016g02313 Peaxi162Scf00205g00820
Peaxi162Scf00026g00014 Peaxi162Scf00128g01333 Peaxi162Scf00332g00633 Peaxi162Scf00192g00719 Peaxi162Scf00026g03113 Peaxi162Scf00516g00039 Peaxi162Scf00014g01720 Peaxi162Scf01240g00006 Peaxi162Scf01475g00001 Peaxi162Scf00272g00061 Peaxi162Scf00016g03019 Peaxi162Scf00015g00273 Peaxi162Scf00381g01013 Peaxi162Scf00102g01140 Peaxi162Scf00376g00210 Peaxi162Scf00000g00676 Peaxi162Scf00406g00069 Peaxi162Scf00549g00022 Peaxi162Scf00130g00422 Peaxi162Scf00360g00103 Peaxi162Scf00015g02217 Peaxi162Scf00137g00124 Peaxi162Scf00527g00311 Peaxi162Scf00347g00071 Peaxi162Scf00285g00820
Peaxi162Scf00346g00112 Peaxi162Scf01189g00009 Peaxi162Scf00385g00520 Peaxi162Scf00128g00052 Peaxi162Scf01029g00016 Peaxi162Scf00169g00159 Peaxi162Scf00074g00056 Peaxi162Scf00168g00312 Peaxi162Scf00170g01112 Peaxi162Scf00185g00822 Peaxi162Scf00766g00210 Peaxi162Scf00074g01028 Peaxi162Scf00423g00411 Peaxi162Scf00209g00021 Peaxi162Scf00299g00546 Peaxi162Scf00016g00034 Peaxi162Scf00450g00842 Peaxi162Scf00362g00721 Peaxi162Scf00170g00215 Peaxi162Scf00173g00520 Peaxi162Scf00159g00078 Peaxi162Scf00786g00012 Peaxi162Scf00944g00017 Peaxi162Scf00131g01514 Peaxi162Scf00535g00733
Peaxi162Scf00488g00061 Peaxi162Scf00067g00193 Peaxi162Scf00016g00045 Peaxi162Scf01218g10012 Peaxi162Scf00406g00132 Peaxi162Scf00194g00634 Peaxi162Scf00045g01023 Peaxi162Scf00057g00084 Peaxi162Scf00153g00815 Peaxi162Scf00745g00846 Peaxi162Scf00011g00359 Peaxi162Scf00130g00724 Peaxi162Scf00993g00338 Peaxi162Scf00067g02525 Peaxi162Scf00658g00212 Peaxi162Scf00751g00316 Peaxi162Scf00045g01447 Peaxi162Scf00314g00335 Peaxi162Scf00342g00011 Peaxi162Scf01175g00017 Peaxi162Scf00296g00116 Peaxi162Scf02133g00022 Peaxi162Scf00988g00033 Peaxi162Scf00066g00717 Peaxi162Scf00007g00033
Peaxi162Scf00398g00018 Peaxi162Scf00188g00134 Peaxi162Scf00226g00716 Peaxi162Scf00737g00043 Peaxi162Scf00450g00868 Peaxi162Scf01032g00005 Peaxi162Scf00515g00029 Peaxi162Scf00218g00178 Peaxi162Scf00318g00211 Peaxi162Scf00776g00033 Peaxi162Scf00076g00929 Peaxi162Scf00087g00012 Peaxi162Scf00017g03286 Peaxi162Scf00011g00271 Peaxi162Scf01265g00004 Peaxi162Scf00178g00615 Peaxi162Scf00048g00195 Peaxi162Scf00191g01212 Peaxi162Scf00031g02716 Peaxi162Scf00253g01319 Peaxi162Scf00036g00225 Peaxi162Scf00610g00313 Peaxi162Scf00670g00348 Peaxi162Scf00931g00018 Peaxi162Scf00080g01317
Peaxi162Scf00126g00141 Peaxi162Scf00074g00146 Peaxi162Scf00344g01711 Peaxi162Scf00270g00071 Peaxi162Scf00043g00132 Peaxi162Scf00129g00635 Peaxi162Scf00103g00204 Peaxi162Scf00362g01152 Peaxi162Scf01302g00033 Peaxi162Scf00328g01215 Peaxi162Scf00366g00029 Peaxi162Scf00224g00216 Peaxi162Scf00795g00310 Peaxi162Scf00384g00421 Peaxi162Scf00553g00620 Peaxi162Scf00017g01518 Peaxi162Scf00392g00518 Peaxi162Scf00111g00008 Peaxi162Scf00498g00525 Peaxi162Scf00129g01652 Peaxi162Scf00579g00048 Peaxi162Scf00463g00017 Peaxi162Scf00391g00048 Peaxi162Scf00095g00061 Peaxi162Scf00058g03010
Peaxi162Scf00620g00218 Peaxi162Scf00483g00027 Peaxi162Scf00450g00125 Peaxi162Scf00390g00086 Peaxi162Scf00192g00114 Peaxi162Scf00651t00063 Peaxi162Scf00192g01612 Peaxi162Scf01013g00124 Peaxi162Scf00781g00049 Peaxi162Scf00275g00215 Peaxi162Scf00661g00523 Peaxi162Scf01184g00135 Peaxi162Scf00049g02513 Peaxi162Scf01254g00031 Peaxi162Scf00404g00221 Peaxi162Scf00174g01410 Peaxi162Scf00721g00044 Peaxi162Scf00017g02219 Peaxi162Scf00345g01028 Peaxi162Scf00658g00842 Peaxi162Scf00006g00211 Peaxi162Scf00104g00216 Peaxi162Scf00184g00013 Peaxi162Scf00820g00016 Peaxi162Scf00028g00419
Peaxi162Scf00574g00056 Peaxi162Scf00027g00311 Peaxi162Scf00074g01735 Peaxi162Scf00147t00181 Peaxi162Scf00564g00614 Peaxi162Scf00029g02413 Peaxi162Scf00740g00417 Peaxi162Scf00005g05112 Peaxi162Scf00029g02524 Peaxi162Scf00209g00130 Peaxi162Scf00328g00105 Peaxi162Scf00377g00725 Peaxi162Scf00814g00225 Peaxi162Scf00420g00913 Peaxi162Scf00047g00845 Peaxi162Scf00192g00721 Peaxi162Scf00623g00518 Peaxi162Scf00038g00918 Peaxi162Scf00811g00039 Peaxi162Scf00084g00314 Peaxi162Scf00623g00007 Peaxi162Scf01030g00013 Peaxi162Scf00323g00042 Peaxi162Scf00437g00635 Peaxi162Scf00282g00128
Peaxi162Scf00086g01511 Peaxi162Scf00362g00145 Peaxi162Scf00515g00128 Peaxi162Scf00010g00517 Peaxi162Scf00469g00068 Peaxi162Scf00123g01711 Peaxi162Scf00174g00101 Peaxi162Scf00074g00224 Peaxi162Scf00092g00337 Peaxi162Scf00045g00031 Peaxi162Scf00094g00116 Peaxi162Scf00033g01513 Peaxi162Scf00224g00034 Peaxi162Scf00462g00071 Peaxi162Scf00004g00110 Peaxi162Scf00329g00933 Peaxi162Scf00700g00067 Peaxi162Scf00935g00018 Peaxi162Scf00064g00064 Peaxi162Scf00257g00078 Peaxi162Scf00380g00817 Peaxi162Scf00543g00048 Peaxi162Scf00321g00008 Peaxi162Scf00331g00003 Peaxi162Scf00122g02013
Peaxi162Scf00572g00216 Peaxi162Scf00890g00001 Peaxi162Scf00021g01518 Peaxi162Scf00717g00001 Peaxi162Scf00128g00443 Peaxi162Scf00481g00048 Peaxi162Scf00128g01137 Peaxi162Scf00076g00532 Peaxi162Scf00131g01118 Peaxi162Scf00752g00054 Peaxi162Scf00377g00074 Peaxi162Scf00445g00068 Peaxi162Scf00202g00010 Peaxi162Scf01064g00259 Peaxi162Scf00145g00081 Peaxi162Scf00198g00411 Peaxi162Scf00335t00081 Peaxi162Scf00007g00429 Peaxi162Scf00309g00812 Peaxi162Scf00901g00045 Peaxi162Scf00082g01211 Peaxi162Scf00411g00117 Peaxi162Scf00469g00126 Peaxi162Scf00501g00035 Peaxi162Scf00595g00423
Peaxi162Scf00013g03019 Peaxi162Scf00016g00244 Peaxi162Scf00768g00516 Peaxi162Scf00875g00037 Peaxi162Scf00227g00720 Peaxi162Scf00236g00081
